A KEGG organism pathway
Organism: Corynebacterium liangguodongii (Prokaryotes > Bacteria > Actinomycetota > Corynebacterium)
Derived from the reference map by orthology, which does not show that the pathway is active here.

## Genes
mfd (C3E79_03835): transcription-repair coupling factor [K03723; EC 5.6.2.4]
C3E79_05135: excinuclease ABC subunit A [K03701]
C3E79_08860: excinuclease ABC subunit A [K03701]
C3E79_05105: excinuclease ABC subunit B [K03702]
C3E79_05860: excinuclease ABC subunit UvrC [K03703]
C3E79_02875: DNA helicase II [K03657; EC 5.6.2.4]
C3E79_02885: ATP-dependent DNA helicase [K03657; EC 5.6.2.4]
pcrA (C3E79_03435): DNA helicase PcrA [K03657; EC 5.6.2.4]
C3E79_05080: DNA polymerase I [K02335; EC 2.7.7.7]
C3E79_04630: DNA ligase (NAD(+)) LigA [K01972; EC 6.5.1.2]
C3E79_03170: helicase [K10843; EC 5.6.2.4]

This pathway is Nucleotide excision repair - Corynebacterium liangguodongii.
KEGG pathway clia03420
Class: Genetic Information Processing > Replication and repair
